Fatty acid biosynthesis in Streptomyces scopuliridis RB72

Class: Lipid metabolism. Proteins placed by automatic annotation (unreviewed entries).

Member: beta-ketoacyl-[acyl-carrier-protein] synthase III (EC 2.3.1.180). Genes: fabH (Y717_18970, A0A2T7SZ88), fabH (Y717_04730, A0A2T7T4V9)
  malonyl-[ACP] + acetyl-CoA + H(+) = 3-oxobutanoyl-[ACP] + CO2 + CoA [RHEA:12080]
Member: 3-oxoacyl-[acyl-carrier-protein] reductase (EC 1.1.1.100). Genes: Y717_13455 (A0A2T7T1G4), Y717_04240 (A0A2T7T8D8), Y717_25295 (A0A2T7TG76)
  a (3R)-hydroxyacyl-[ACP] + NADP(+) = a 3-oxoacyl-[ACP] + NADPH + H(+) [RHEA:17397]
Member: beta-ketoacyl-[acyl-carrier-protein] synthase I (EC 2.3.1.41); beta-ketoacyl-[acyl-carrier-protein] synthase II (EC 2.3.1.179). Genes: Y717_04740 (A0A2T7T4Y7), Y717_09905 (A0A2T7TEW5)
  a fatty acyl-[ACP] + malonyl-[ACP] + H(+) = a 3-oxoacyl-[ACP] + holo-[ACP] + CO2 [RHEA:22836]
  (9Z)-hexadecenoyl-[ACP] + malonyl-[ACP] + H(+) = 3-oxo-(11Z)-octadecenoyl-[ACP] + holo-[ACP] + CO2 [RHEA:55040]
Other members. Genes: acpP (Y717_04735, A0A2T7T546)
